One subsystem of EMBL GEMs Acidihalobacter ferrooxidans V8, a genome-scale metabolic model of Acidihalobacter ferrooxidans V8: 10 reactions and 1 gene.
The model file names no subsystems; reactions are grouped by the subsystem or pathway that their identifiers have in BiGG, VMH, KEGG or MetaCyc, so a group may be only a fragment of its pathway.

1. 3 Hydroxyacyl ACPCoA Transacylase
   (R)-3-Hydroxydecanoyl-[acyl-carrier protein] + Coenzyme A <=> Acyl carrier protein + (R)-Hydroxydecanoyl-CoA  (cytosol)

2. 3 Hydroxyacyl ACPCoA Transacylase
   (R)-3-Hydroxydodecanoyl-[acyl-carrier protein] + Coenzyme A <=> Acyl carrier protein + (R)-3-Hydroxydodecanoyl-CoA  (cytosol)

3. 3 Hydroxyacyl ACPCoA Transacylase
   (R)-3-Hydroxytetradecanoyl-[acyl-carrier protein] + Coenzyme A <=> Acyl carrier protein + (R)-3-hydroxytetradecanoyl-coa  (cytosol)

4. 3 Hydroxyacyl ACPCoA Transacylase
   (R)-3-Hydroxyhexanoyl-[acyl-carrier protein] + Coenzyme A <=> Acyl carrier protein + (R)-Hydroxyhexanoyl-CoA  (cytosol)

5. 3 Hydroxyacyl ACPCoA Transacylase
   (R)-3-Hydroxyoctanoyl-[acyl-carrier protein] + Coenzyme A <=> Acyl carrier protein + (R)-Hydroxyoctanoyl-CoA  (cytosol)

6. 3R  3 Hydroxyacyl CoANADP oxidoreductase, EC 1.1.1.36
   3-Oxooctanoyl-CoA + H+ + Nicotinamide adenine dinucleotide phosphate - reduced <=> Nicotinamide adenine dinucleotide phosphate + (R)-Hydroxyoctanoyl-CoA  (cytosol)
   Genes: WP_076837287.1

7. 3R  3 Hydroxyacyl CoANADP oxidoreductase, EC 1.1.1.36
   3-Oxohexanoyl-CoA + H+ + Nicotinamide adenine dinucleotide phosphate - reduced <=> Nicotinamide adenine dinucleotide phosphate + (R)-Hydroxyhexanoyl-CoA  (cytosol)
   Genes: WP_076837287.1

8. 3R  3 Hydroxyacyl CoANADP oxidoreductase, EC 1.1.1.36
   3-Oxotetradecanoyl-CoA + H+ + Nicotinamide adenine dinucleotide phosphate - reduced <=> Nicotinamide adenine dinucleotide phosphate + (R)-3-hydroxytetradecanoyl-coa  (cytosol)
   Genes: WP_076837287.1

9. R  Hydroxyacyl CoANADP oxidoreductase
   3-Oxododecanoyl-CoA + H+ + Nicotinamide adenine dinucleotide phosphate - reduced <=> Nicotinamide adenine dinucleotide phosphate + (R)-3-Hydroxydodecanoyl-CoA  (cytosol)
   Genes: WP_076837287.1

10. 3R  3 Hydroxyacyl CoANADP oxidoreductase, EC 1.1.1.36
   3-Oxodecanoyl-CoA + H+ + Nicotinamide adenine dinucleotide phosphate - reduced <=> Nicotinamide adenine dinucleotide phosphate + (R)-Hydroxydecanoyl-CoA  (cytosol)
   Genes: WP_076837287.1

Subsystem: PHAs Metabolism